Transport in Pseudophaeobacter leonis 306
Subsystem of EMBL GEMs Pseudophaeobacter leonis 306, a genome-scale metabolic model of Pseudophaeobacter leonis 306. It holds 51 reactions and 25 genes.
The model file names no subsystems; reactions are grouped by the subsystem or pathway that their identifiers have in BiGG, VMH, KEGG or MetaCyc, so a group may be only a fragment of its pathway.

1. 2 Phosphoglycolate transport inout via proton symport (2PGLYCt6)
   H+ [extracellular space] + 2-Phosphoglycolate [extracellular space] <=> 2-Phosphoglycolate [cytosol] + H+ [cytosol]

2. 3  AMP transport inout via proton symport (3AMPt6)
   3'-AMP [extracellular space] + H+ [extracellular space] <=> H+ [cytosol] + 3'-AMP [cytosol]

3. 3  CMP transport in via proton symport (3CMPt6)
   3'-cmp [extracellular space] + H+ [extracellular space] <=> H+ [cytosol] + 3'-cmp [cytosol]

4. Guanosine 3  phsophate transport inout via proton symport (3GMPt6)
   3'-GMP [extracellular space] + H+ [extracellular space] <=> H+ [cytosol] + 3'-GMP [cytosol]

5. 3  UMP transport in via proton symport (3UMPt6)
   3'-UMP [extracellular space] + H+ [extracellular space] <=> H+ [cytosol] + 3'-UMP [cytosol]

6. 6 Phospho D gluconate transport inout via proton symport (6PGCt6)
   H+ [extracellular space] + 6-Phospho-D-gluconate [extracellular space] <=> 6-Phospho-D-gluconate [cytosol] + H+ [cytosol]

7. 4 aminobenzoate extracellular to cytosol (ABZtex)
   4-Aminobenzoate [extracellular space] <=> 4-Aminobenzoate [cytosol]

8. N-Acetyl-D-glucosamine transport via PEP:Pyr PTS (ACGApts)
   Phosphoenolpyruvate [cytosol] + N-Acetyl-D-glucosamine [extracellular space] => N-Acetyl-D-glucosamine 6-phosphate [cytosol] + Pyruvate [cytosol]

9. Cadmium transport out via ABC system (CD2abc1), EC 3.6.3.46
   ATP [cytosol] + Cadmium [cytosol] + H2O [cytosol] => ADP [cytosol] + H+ [cytosol] + Phosphate [cytosol] + Cadmium [extracellular space]

10. Choline transport via ABC system (CHLabc)
   ATP [cytosol] + H2O [cytosol] + Choline [extracellular space] => ADP [cytosol] + Choline [cytosol] + H+ [cytosol] + Phosphate [cytosol]

11. Choline sulfate transport in via ABC system (CHOLSabc_1)
   ATP [cytosol] + H2O [cytosol] + Choline sulfate [extracellular space] => ADP [cytosol] + H+ [cytosol] + Phosphate [cytosol] + Choline sulfate [cytosol]

12. Citrate transport in via Mn complex (CITt11)
   Citrate [extracellular space] + H+ [extracellular space] + Mn2+ [extracellular space] => Citrate [cytosol] + H+ [cytosol] + Mn2+ [cytosol]

13. D-alanine transport via proton symport (DALAt2r)
   D-Alanine [extracellular space] + H+ [extracellular space] <=> D-Alanine [cytosol] + H+ [cytosol]
   Genes: WP_083100659.1

14. Dodecanoate transport via proton symport (DDCAt2pp)
   Dodecanoate (n-C12:0) [periplasm] + H+ [periplasm] => Dodecanoate (n-C12:0) [cytosol] + H+ [cytosol]
   Genes: WP_083098820.1

15. D-serine transport via proton symport (DSERt2)
   H+ [extracellular space] + D-Serine [extracellular space] <=> H+ [cytosol] + D-Serine [cytosol]
   Genes: WP_083100659.1

16. DTMP transport inout via proton symport (DTMPt6)
   DTMP [extracellular space] + H+ [extracellular space] <=> DTMP [cytosol] + H+ [cytosol]

17. 1-deoxy-d-xyluose transport (DXYLUDtex)
   1-deoxy-D-xylulose [extracellular space] <=> 1-deoxy-D-xylulose [periplasm]

18. Iron (II) transport via ABC system (FE2abc)
   ATP [cytosol] + H2O [cytosol] + Fe2+ [extracellular space] => ADP [cytosol] + Fe2+ [cytosol] + H+ [cytosol] + Phosphate [cytosol]
   Genes: WP_083096552.1

19. Fructose transport via ATP transporter (FRUabc)
   ATP [cytosol] + H2O [cytosol] + D-Fructose [extracellular space] => ADP [cytosol] + D-Fructose [cytosol] + H+ [cytosol] + Phosphate [cytosol]

20. D-fructose transport via PEP:Pyr PTS (FRUpts)
   Phosphoenolpyruvate [cytosol] + D-Fructose [extracellular space] => D-Fructose 1-phosphate [cytosol] + Pyruvate [cytosol]
   Genes: WP_083095680.1

21. D-galactose transport via ABC system (GALabc), EC 3.6.3.17
   ATP [cytosol] + H2O [cytosol] + D-Galactose [extracellular space] => ADP [cytosol] + D-Galactose [cytosol] + H+ [cytosol] + Phosphate [cytosol]

22. Galactarate transport in via proton symport (GALCTRt2)
   H+ [extracellular space] + D Galactarate [extracellular space] => H+ [cytosol] + D Galactarate [cytosol]

23. L-glutamate transport via ABC system (GLUabc), EC 3.6.3.21
   ATP [cytosol] + H2O [cytosol] + L-Glutamate [extracellular space] => ADP [cytosol] + L-Glutamate [cytosol] + H+ [cytosol] + Phosphate [cytosol]
   Genes: WP_083097800.1 and WP_083097802.1

24. Glucan transport via ATP transporter (GLUCAN2abc)
   ATP [cytosol] + H2O [cytosol] + Beta-1,3/1,4-glucan (Barley, n=6, Glc beta1->3,4 Glc) [extracellular space] => ADP [cytosol] + H+ [cytosol] + Phosphate [cytosol] + Beta-1,3/1,4-glucan (Barley, n=6, Glc beta1->3,4 Glc) [cytosol]

25. Glycine betaine transport via proton symport, reversible (GLYBt2r)
   Glycine betaine [extracellular space] + H+ [extracellular space] <=> Glycine betaine [cytosol] + H+ [cytosol]
   Genes: WP_083098128.1

26. Hexadecanoate transport via proton symport (HDCAt2pp)
   H+ [periplasm] + Hexadecanoate (n-C16:0) [periplasm] => H+ [cytosol] + Hexadecanoate (n-C16:0) [cytosol]
   Genes: WP_083097922.1

27. L histidine reversible transport via proton symport (HISt2r)
   H+ [extracellular space] + L-Histidine [extracellular space] <=> H+ [cytosol] + L-Histidine [cytosol]
   Genes: WP_083099379.1

28. Indoleacetaldehyde transport  extracellular (ID3ACALDt)
   Indole 3 acetaldehyde [cytosol] <=> Indole 3 acetaldehyde [extracellular space]

29. Inositol transport in via proton symport (INSTt2)
   H+ [extracellular space] + Myo-Inositol [extracellular space] <=> H+ [cytosol] + Myo-Inositol [cytosol]

30. L lysine transport out via proton antiport reversible (LYSt3r)
   L-Lysine [cytosol] + H+ [extracellular space] => H+ [cytosol] + L-Lysine [extracellular space]
   Genes: WP_083095958.1

31. Magnesium transport in/out via permease (no H+) (MGt5)
   Magnesium [extracellular space] => Magnesium [cytosol]
   Genes: WP_083098391.1 or WP_083100689.1 or WP_083101197.1

32. Nickel transport via ABC system (NIabc), EC 3.6.3.24
   ATP [cytosol] + H2O [cytosol] + Nickel [extracellular space] => ADP [cytosol] + H+ [cytosol] + Nickel [cytosol] + Phosphate [cytosol]

33. Nitrite transport in via proton symport, reversible (NO2t2r)
   H+ [extracellular space] + Nitrite [extracellular space] <=> H+ [cytosol] + Nitrite [cytosol]

34. Nitrate transport in via proton symport (NO3t3)
   Nitrate [cytosol] + H+ [extracellular space] => H+ [cytosol] + Nitrate [extracellular space]

35. O-antigen unit (O5) translocase (OAO5t3pp)
   H+ [periplasm] + Undecaprenyl diphosphate galactose-rhamnose-mannose-abequose-acetyl [cytosol] => H+ [cytosol] + Undecaprenyl diphosphate galactose-rhamnose-mannose-abequose-acetyl [periplasm]

36. O-antigen unit (O5) translocase (OAO5t3ex)
   Undecaprenyl diphosphate galactose-rhamnose-mannose-abequose-acetyl [periplasm] => Undecaprenyl diphosphate galactose-rhamnose-mannose-abequose-acetyl [extracellular space]

37. PACt2r
   H+ [extracellular space] + Phenylacetic acid [extracellular space] <=> H+ [cytosol] + Phenylacetic acid [cytosol]

38. Pdima translocase (PDIMAT)
   Phthiocerol dimycocerosate A (Mtb) [cytosol] => Phthiocerol dimycocerosate A (Mtb) [extracellular space]

39. Phosphate transport via ABC system (PIabc), EC 3.6.3.27
   ATP [cytosol] + H2O [cytosol] + Phosphate [extracellular space] => ADP [cytosol] + H+ [cytosol] + 2 Phosphate [cytosol]
   Genes: WP_083098591.1

40. Phosphate transport in/out via three Na+ symporter (PIt7)
   3 Sodium [extracellular space] + Phosphate [extracellular space] => 3 Sodium [cytosol] + Phosphate [cytosol]
   Genes: WP_083098208.1

41. Putrescine transport via ABC system (PTRCabc), EC 3.6.3.31
   ATP [cytosol] + H2O [cytosol] + Putrescine [extracellular space] => ADP [cytosol] + H+ [cytosol] + Phosphate [cytosol] + Putrescine [cytosol]
   Genes: (WP_083096673.1 and WP_083096675.1 and WP_083096677.1 and WP_083096877.1) or (WP_083098469.1 and WP_083099788.1 and WP_083100417.1 and WP_083100420.1)

42. Agmatine/putrescine antiporter (periplasm) (AGMPTRCtpp)
   Putrescine [cytosol] + Agmatine [periplasm] <=> Agmatine [cytosol] + Putrescine [periplasm]

43. SKMt2
   H+ [extracellular space] + Shikimate [extracellular space] <=> H+ [cytosol] + Shikimate [cytosol]

44. Sulfate transport in via proton symport (SO4t2)
   H+ [extracellular space] + Sulfate [extracellular space] => H+ [cytosol] + Sulfate [cytosol]
   Genes: WP_083100897.1

45. Spermidine transport via ABC system (SPMDabc), EC 3.6.3.31
   ATP [cytosol] + H2O [cytosol] + Spermidine [extracellular space] => ADP [cytosol] + H+ [cytosol] + Phosphate [cytosol] + Spermidine [cytosol]
   Genes: WP_083098469.1 and WP_083099788.1 and WP_083100417.1 and WP_083100420.1

46. Sulfur diffusion (St)
   Sulfur [extracellular space] <=> Sulfur [cytosol]
   Genes: none (spontaneous)

47. Tetradecanoate transport via proton symport (TTDCAt2pp)
   H+ [periplasm] + Tetradecanoate (n-C14:0) [periplasm] => H+ [cytosol] + Tetradecanoate (n-C14:0) [cytosol]
   Genes: WP_083098820.1

48. Xanthine transport in via proton symport (XANt2)
   H+ [extracellular space] + Xanthine [extracellular space] => H+ [cytosol] + Xanthine [cytosol]
   Genes: WP_083097684.1

49. D-xylose transport in via proton symport (XYLt2)
   H+ [extracellular space] + D-Xylose [extracellular space] => H+ [cytosol] + D-Xylose [cytosol]

50. Citrate transport in via Co complex (CITt13)
   Citrate [extracellular space] + Co2+ [extracellular space] + H+ [extracellular space] => Citrate [cytosol] + Co2+ [cytosol] + H+ [cytosol]

51. Cobalt (Co+2) transport via diffusion (extracellular to cytoplasm) (COBALTt5)
   Co2+ [cytosol] <=> Co2+ [extracellular space]

Genes: WP_083100659.1, WP_083098820.1, WP_083096552.1, WP_083095680.1, WP_083097800.1, WP_083097802.1, WP_083098128.1, WP_083097922.1, WP_083099379.1, WP_083095958.1, WP_083098391.1, WP_083100689.1, WP_083101197.1, WP_083098591.1, WP_083098208.1, WP_083096673.1, WP_083096675.1, WP_083096677.1, WP_083096877.1, WP_083098469.1, WP_083099788.1, WP_083100417.1, WP_083100420.1, WP_083100897.1, WP_083097684.1